# Abetalipoproteinemia Neuropathy

Organism: Mus musculus
Source: Rat Genome Database disease ontology annotations
Evidence codes: ISO sequence orthology

Genes annotated directly (1):
- Mttp (microsomal triglyceride transfer protein): ISO from ClinVar PMID:25741868

Identifier: DOID:9006098
Parent terms: is a abetalipoproteinemia; is a Ataxia
